Aeromonas media FiBL-02
=======================

Carbohydrate-active enzymes of this genome, by CAZy family (locus or protein name [GenBank protein]).
Taxonomy ID: 651
Lineage: cellular organisms; Bacteria; Pseudomonadati; Pseudomonadota; Gammaproteobacteria; Aeromonadales; Aeromonadaceae; Aeromonas
Glycoside Hydrolases (GH) in 50 proteins; GlycosylTransferases (GT) in 31 proteins; Carbohydrate Esterases (CE) in 3 proteins; Auxiliary Activitys (AA) in 1 proteins; Carbohydrate-Binding Modules (CBM) in 17 proteins

GH1
  HC164_09215 [XKL95430.1]
  HC164_18520 [XKL97130.1]
  HC164_09865 [XKL95546.1]
  HC164_18120 [XKL97057.1]
GH2
  HC164_00645 (EbgA) [XKL93879.1]
  HC164_20135 [XKL97423.1]
GH3
  HC164_07905 [XKL95185.1]
  HC164_14745 [XKL96432.1]
  HC164_09885 [XKL95550.1]
GH4
  HC164_18105 [XKL97054.1]
GH8
  HC164_03465 (BcsZ) [XKL97678.1]
GH9
  HC164_06120 [XKL94854.1]
GH13
  HC164_09350 [XKL97727.1]
  HC164_05785 [XKL94798.1]
  HC164_02000 [XKL94130.1]
  HC164_15700 [XKL96605.1]
  HC164_18555 (TreC) [XKL97137.1]
  HC164_17550 [XKL96950.1]
GH18+CBM5+CBM5
  HC164_16715 [XKL96794.1]
GH19
  HC164_08480 (fragment) [XKL95286.1]
GH19+CBM5
  HC164_11305 [XKL95810.1]
GH20
  HC164_06835 [XKL94993.1]
  HC164_06110 [XKL94852.1]
GH23
  HC164_11765 [XKL95889.1]
  HC164_16805 [XKL96810.1]
  HC164_15285 [XKL97791.1]
  HC164_01440 [XKL94028.1]
  HC164_18875 [XKL97817.1]
  HC164_18270 (MltC) [XKL97086.1]
  HC164_07005 [XKL95023.1]
  HC164_12275 (MltF) [XKL95978.1]
GH23+CBM50+CBM50+CBM50
  HC164_07035 [XKL95029.1]
GH32
  HC164_14495 [XKL96385.1]
GH36
  HC164_08810 [XKL95349.1]
GH63
  HC164_06035 (YgjK) [XKL94837.1]
GH73
  HC164_13735 (FlgJ) [XKL96244.1]
GH77
  HC164_03750 (MalQ) [XKL94431.1]
GH84
  HC164_06580 [XKL94943.1]
GH102
  HC164_11205 (MltA) [XKL95792.1]
GH103
  HC164_06920 (MltB) [XKL95009.1]
  HC164_10080 [XKL95583.1]
  HC164_05370 (MltB) [XKL94720.1]
GH104
  HC164_11055 [XKL95764.1]
GH105
  HC164_08930 [XKL95373.1]
GHnc
  HC164_03155 [XKL94337.1]
GT1
  HC164_17115 [XKL96872.1]
GT2
  HC164_04775 [XKL94610.1]
  HC164_15685 [XKL96602.1]
  HC164_20625 [XKL97513.1]
  HC164_03455 (BcsA) [XKL94389.1]
  HC164_16800 [XKL96809.1]
GT4
  HC164_13985 [XKL96291.1]
  HC164_13975 [XKL96289.1]
GT4+CE4
  HC164_00465 [XKL93852.1]
GT5
  HC164_18335 (GlgA) [XKL97099.1]
GT9
  HC164_00485 [XKL93856.1]
  HC164_20620 (WaaF) [XKL97512.1]
  HC164_20630 [XKL97514.1]
  HC164_00225 [XKL93814.1]
GT19
  HC164_15810 (LpxB) [XKL96624.1]
GT25
  HC164_00475 [XKL93854.1]
  HC164_13990 [XKL96292.1]
GT28
  HC164_18820 (MurG) [XKL97182.1]
GT30
  HC164_20615 [XKL97511.1]
GT32
  HC164_00480 [XKL93855.1]
GT35
  HC164_11655 [XKL95871.1]
GT51
  HC164_10050 (MtgA) [XKL95577.1]
  HC164_05660 [XKL94774.1]
  HC164_17280 (MrcB) [XKL96897.1]
  HC164_07700 (PbpC) [XKL97713.1]
GT104
  HC164_05505 (EarP) [XKL94747.1]
GT119
  HC164_18825 (FtsW) [XKL97183.1]
  HC164_05375 (RodA) [XKL94721.1]
GT121
  HC164_00470 [XKL93853.1]
GTnc
  HC164_07780 [XKL95162.1]
  HC164_15695 [XKL96604.1]
CE9
  HC164_06820 (NagA) [XKL94990.1]
CE11
  HC164_18795 (LpxC) [XKL97178.1]
AA10+CBM73
  HC164_03385 (GbpA) [XKL94377.1]
CBM5
  HC164_14740 [XKL96431.1]
CBM5+CBM5
  HC164_16710 [XKL97801.1]
CBM34+GH13
  HC164_20400 (MalZ) [XKL97471.1]
CBM41+CBM48+GH13
  HC164_03490 (PulA) [XKL94395.1]
CBM48+GH13
  HC164_03760 (GlgX) [XKL94433.1]
  HC164_03755 (GlgB) [XKL94432.1]
CBM50
  HC164_16945 [XKL96838.1]
  HC164_00915 [XKL93930.1]
CBM50+CBM50
  HC164_17595 [XKL96958.1]
CBM73+GH18+CBM5
  HC164_04550 [XKL97685.1]
CBMnc
  HC164_00155 [XKL97641.1]